# Carbohydrate metabolism > nucleotide sugar biosynthesis > UDP-N-acetylglucosamine synthesis > salvage biosynthesis > N-acetylglucosamine kinase

Organism: Arabidopsis thaliana
Source: MapMan bin assignment (Mercator4 X4, Ensembl Plants 39)

Genes assigned to this bin (1):
- AT1G30540 (Actin-like ATPase superfamily protein)

Identifier: 3.8.9.2.1
Parent bin: Carbohydrate metabolism > nucleotide sugar biosynthesis > UDP-N-acetylglucosamine synthesis > salvage biosynthesis
